Glycosaminoglycan degradation - Saprolegnia parasitica
KEGG pathway spar00531
Organism: Saprolegnia parasitica (Eukaryotes > Protists > Stramenopiles > Oomycetes)
The steps and any description are KEGG's general ones. This genome's genes are matched to them by orthology.
Class: Metabolism > Glycan biosynthesis and metabolism

Reactions
* (GlcA)2 (GlcN)1 (GlcNAc)1 (S)2 => (GlcA)2 (GlcNAc)2 (S)2. Acetyl-CoA + G13037 <=> CoA + G13038 (R07815, EC 2.3.1.78). Catalysed by heparan-alpha-glucosaminide N-acetyltransferase: SPRG_06722, SPRG_10180.
* (GlcA)2 (GlcNAc)2 (S)2 => (GlcA)2 (GlcNAc)1 (S)2. G13038 + H2O <=> G13039 + N-Acetyl-D-glucosamine (R07816, EC 3.2.1.50). Catalysed by alpha-N-acetylglucosaminidase: SPRG_09838, SPRG_13552, SPRG_20681, SPRG_20753, SPRG_20839.
* (Gal)1 (GlcNAc)2 (S)1 => (Gal)1 (GlcNAc)1 (S)1. G13074 + H2O <=> G01391 + N-Acetyl-D-glucosamine (R07809, EC 3.2.1.52). Catalysed by hexosaminidase: SPRG_12747, SPRG_16539.
* (Gal)1 (GlcNAc)2 (S)2 => (Gal)1 (GlcNAc)1 (S)1. G13073 + H2O <=> G01391 + N-Acetyl-D-glucosamine 6-sulfate (R07810, EC 3.2.1.52). Catalysed by hexosaminidase: SPRG_12747, SPRG_16539.
